D-glycero-D-manno-heptose 7-phosphate biosynthesis in Prosthecochloris aestuarii DSM 271

Class: Carbohydrate biosynthesis. Proteins placed by automatic annotation (unreviewed entries).

Sub-pathway: D-glycero-alpha-D-manno-heptose 7-phosphate and D-glycero-beta-D-manno-heptose 7-phosphate from sedoheptulose 7-phosphate
Step 1 of 1: D-sedoheptulose-7-phosphate isomerase (EC 5.3.1.28). Genes: gmhA (Paes_1745, B4S3M4), gmhA (Paes_0256, B4S3W7)
  2 D-sedoheptulose 7-phosphate = D-glycero-alpha-D-manno-heptose 7-phosphate + D-glycero-beta-D-manno-heptose 7-phosphate [RHEA:27489]
